A KEGG organism pathway
Organism: Nocardioides seonyuensis (Prokaryotes > Bacteria > Actinomycetota > Nocardioides)
Derived from the reference map by orthology, which does not show that the pathway is active here.
Only part of this genome's gene assignments is listed here.

[Genes]
  secA (EXE58_13305): preprotein translocase subunit SecA [K03070; EC 7.4.2.8]
  secE (EXE58_04845): preprotein translocase subunit SecE [K03073]
  secG (EXE58_18175): preprotein translocase subunit SecG [K03075]
  secY (EXE58_04120): preprotein translocase subunit SecY [K03076]
  EXE58_00945: signal recognition particle protein [K03106; EC 3.6.5.4]
  ftsY (EXE58_00975): fused signal recognition particle receptor [K03110]
  tatA (EXE58_17645): sec-independent protein translocase protein TatA [K03116]
  tatB (EXE58_13325): sec-independent protein translocase protein TatB [K03117]
  tatC (EXE58_17640): sec-independent protein translocase protein TatC [K03118]
  EXE58_19035: type VI secretion protein [K03205; EC 7.4.2.8]
  yajC (EXE58_18520): preprotein translocase subunit YajC [K03210]
  EXE58_02725: hypothetical protein [K03217]
  secD (EXE58_11690): SecD/SecF fusion protein [K12257]

Name of this pathway: Bacterial secretion system - Nocardioides seonyuensis
KEGG pathway nsn03070
Class: Environmental Information Processing > Membrane transport
